L-cysteine biosynthesis in Vibrio mimicus

Class: Amino-acid biosynthesis. Proteins placed by automatic annotation (unreviewed entries).

Sub-pathway: L-cysteine from L-serine
Step 1 of 2: serine O-acetyltransferase (EC 2.3.1.30). Genes: AL544_012305 (A0A1D8S843)
  L-serine + acetyl-CoA = O-acetyl-L-serine + CoA [RHEA:24560]
Step 2 of 2: cysteine synthase (EC 2.5.1.47). Genes: AL544_015970 (A0A2J9V108), cysK (AL544_018070, A0A2J9V1Z8)
  O-acetyl-L-serine + hydrogen sulfide = L-cysteine + acetate [RHEA:14829]
